Organism: Danio rerio

Inferred computationally, by protein orthology, from the curated human pathway; names of forms and residue numbers follow that pathway's proteins.

Steps:

Step 1: ESR1- and PRCKZ-dependent MAPK1 translocation to the nucleus
Inputs: p-T185,Y187 MAPK1 dimer [cytosol]
Outputs: p-Y185,Y187 MAPK1 dimer [nucleoplasm]
Where:
  p-T185,Y187 MAPK1 dimer = complex of 2 p-T185,Y187-MAPK1 (mapk1)
  p-T185,Y187-MAPK1 (mapk1): with O-phospho-L-threonine at 185, O4'-phospho-L-tyrosine at 187
  p-Y185,Y187 MAPK1 dimer = complex of 2 p-T185,Y187-MAPK1 (mapk1)
References, PMID: 15314172, 19879889, 11689445, 12904306, 8635462, 11726503, 10228164

Members (1): mapk1

Name of the pathway: Estrogen-stimulated signaling through PRKCZ
Reactome R-DRE-9634635

Parent pathway: Extra-nuclear estrogen signaling

References, PMID: 15314172